Arachis hypogaea (part 3 of 4)

GT4
  S83_048266 [XLR20354.1]
  S83_027483 [XLR42823.1]
  S83_014517 [XLR63845.1]
  S83_013095 [XLR62423.1]
  S83_009497 [XLR58825.1]
  S83_060049 [XLR32149.1]
  S83_040355 [XLR12417.1]
  S83_036979 [XLR09041.1]
  S83_018560 [XLR67888.1]
  S83_023315 [XLR38655.1]
  S83_067180 [XLR00982.1]
  S83_047655 [XLR19743.1]
  S83_051958 [XLR24058.1]
  S83_025868 (fragment) [XLR41208.1]
  S83_009766 [XLR59094.1]
  S83_024091 [XLR39431.1]
  S83_062783 [XLR34883.1]
  S83_012543 [XLR61871.1]
  S83_033601 (fragment) [XLR48941.1]
  S83_022499 [XLR37839.1]
  S83_032784 (fragment) [XLR48124.1]
  S83_017878 (fragment) [XLR67206.1]
  S83_039429 [XLR11491.1]
  S83_028385 [XLR43725.1]
  S83_043191 [XLR15253.1]
  S83_029414 [XLR44754.1]
  S83_045624 (fragment) [XLR17712.1]
  S83_063449 [XLR35549.1]
  S83_030589 [XLR45929.1]
  S83_053970 [XLR26070.1]
  S83_066028 [XLQ99829.1]
  S83_049690 [XLR21790.1]
  S83_033397 [XLR48737.1]
  S83_005881 [XLR55209.1]
  S83_058287 [XLR30387.1]
  S83_025527 [XLR40867.1]
  S83_024299 [XLR39639.1]
  S83_023983 [XLR39323.1]
  S83_010978 [XLR60306.1]
  S83_008490 [XLR57818.1]
  S83_045903 [XLR17991.1]
  S83_044425 [XLR16487.1]
  S83_064909 [XLQ98710.1]
  S83_002315 [XLR51643.1]
  S83_030588 (fragment) [XLR45928.1]
  S83_017879 (fragment) [XLR67207.1]
  S83_071562 [XLR05364.1]
  S83_061434 [XLR33534.1]
  S83_017115 [XLR66443.1]
  S83_030587 (fragment) [XLR45927.1]
  S83_005128 [XLR54456.1]
  S83_045623 (fragment) [XLR17711.1]
  S83_060565 [XLR32665.1]
  S83_001880 [XLR51208.1]
  S83_061177 [XLR33277.1]
  S83_044165 [XLR16227.1]
GT5
  S83_066632 [XLR00434.1]
  S83_071332 [XLR05134.1]
  S83_010451 [XLR59779.1]
  S83_014336 [XLR63664.1]
  S83_013634 [XLR62962.1]
  S83_052193 (fragment) [XLR24293.1]
  S83_033212 [XLR48552.1]
  S83_045111 [XLR17173.1]
  S83_003633 [XLR52961.1]
  S83_049514 [XLR21614.1]
  S83_037791 [XLR09853.1]
  S83_048834 [XLR20922.1]
  S83_016940 (fragment) [XLR66268.1]
  S83_024631 [XLR39971.1]
  S83_060291 [XLR32391.1]
  S83_015341 (fragment) [XLR64669.1]
GT8
  S83_071030 [XLR04832.1]
  S83_071418 [XLR05220.1]
  S83_033304 (fragment) [XLR48644.1]
  S83_066487 [XLR00289.1]
  S83_024567 [XLR39907.1]
  S83_028619 [XLR43959.1]
  S83_065957 [XLQ99758.1]
  S83_062072 [XLR34172.1]
  S83_056945 [XLR29045.1]
  S83_046359 [XLR18447.1]
  S83_042253 [XLR14315.1]
  S83_036143 [XLR08205.1]
  S83_071603 [XLR05405.1]
  S83_002848 [XLR52176.1]
  S83_054177 [XLR26277.1]
  S83_056584 (fragment) [XLR28684.1]
  S83_053984 [XLR26084.1]
  S83_011344 [XLR60672.1]
  S83_018184 [XLR67512.1]
  S83_053411 [XLR25511.1]
  S83_011090 [XLR60418.1]
  S83_046020 [XLR18108.1]
  S83_001377 [XLR50705.1]
  S83_035393 [XLR07455.1]
  S83_041203 [XLR13265.1]
  S83_040047 [XLR12109.1]
  S83_034170 [XLR06232.1]
  S83_071259 [XLR05061.1]
  S83_018298 [XLR67626.1]
  S83_033444 [XLR48784.1]
  S83_033274 [XLR48614.1]
  S83_033066 [XLR48406.1]
  S83_071041 [XLR04843.1]
  S83_057017 [XLR29117.1]
  S83_065640 (fragment) [XLQ99441.1]
  S83_017377 [XLR66705.1]
  S83_018489 (fragment) [XLR67817.1]
  S83_048174 [XLR20262.1]
  S83_015027 [XLR64355.1]
  S83_012942 [XLR62270.1]
  S83_012292 [XLR61620.1]
  S83_048898 [XLR20986.1]
  S83_057518 [XLR29618.1]
  S83_028060 [XLR43400.1]
  S83_026201 [XLR41541.1]
  S83_054411 [XLR26511.1]
  S83_021182 [XLR70510.1]
  S83_065959 [XLQ99760.1]
  S83_054065 [XLR26165.1]
  S83_020480 [XLR69808.1]
  S83_050218 [XLR22318.1]
  S83_039952 [XLR12014.1]
  S83_056547 (fragment) [XLR28647.1]
  S83_065646 [XLQ99447.1]
  S83_047346 [XLR19434.1]
  S83_066095 (fragment) [XLQ99896.1]
  S83_060121 [XLR32221.1]
  S83_070737 [XLR04539.1]
  S83_018546 [XLR67874.1]
  S83_007539 [XLR56867.1]
  S83_036638 [XLR08700.1]
  S83_048091 [XLR20179.1]
  S83_032656 [XLR47996.1]
  S83_021745 (fragment) [XLR37085.1]
  S83_025978 [XLR41318.1]
  S83_051047 [XLR23147.1]
  S83_033140 [XLR48480.1]
  S83_005643 [XLR54971.1]
  S83_019120 [XLR68448.1]
  S83_005364 [XLR54692.1]
  S83_000636 [XLR49964.1]
  S83_062325 [XLR34425.1]
  S83_028737 [XLR44077.1]
  S83_003963 [XLR53291.1]
  S83_003116 [XLR52444.1]
  S83_018387 (fragment) [XLR67715.1]
  S83_058384 [XLR30484.1]
  S83_036344 [XLR08406.1]
  S83_071182 [XLR04984.1]
  S83_051577 [XLR23677.1]
  S83_022594 [XLR37934.1]
  S83_021262 [XLR70590.1]
  S83_028437 [XLR43777.1]
  S83_011486 [XLR60814.1]
  S83_056300 [XLR28400.1]
  S83_060211 [XLR32311.1]
  S83_066297 [XLR00099.1]
  S83_002663 [XLR51991.1]
  S83_015412 [XLR64740.1]
  S83_054274 [XLR26374.1]
  S83_013693 [XLR63021.1]
  S83_013013 [XLR62341.1]
  S83_003287 [XLR52615.1]
  S83_028055 [XLR43395.1]
GT10
  S83_030454 [XLR45794.1]
  S83_070309 [XLR04111.1]
  S83_032043 [XLR47383.1]
  S83_067619 [XLR01421.1]
GT13
  S83_034680 [XLR06742.1]
  S83_000178 [XLR49506.1]
GT14
  S83_033168 [XLR48508.1]
  S83_017326 [XLR66654.1]
  S83_013510 [XLR62838.1]
  S83_012311 (fragment) [XLR61639.1]
  S83_012312 (fragment) [XLR61640.1]
  S83_048762 [XLR20850.1]
  S83_027335 [XLR42675.1]
  S83_068173 [XLR01975.1]
  S83_051660 [XLR23760.1]
  S83_062077 [XLR34177.1]
  S83_029919 [XLR45259.1]
  S83_038860 [XLR10922.1]
  S83_007550 [XLR56878.1]
  S83_064708 [XLQ98509.1]
  S83_007961 [XLR57289.1]
  S83_047363 [XLR19451.1]
  S83_071290 [XLR05092.1]
  S83_062655 [XLR34755.1]
  S83_043002 [XLR15064.1]
  S83_055622 [XLR27722.1]
  S83_026397 [XLR41737.1]
  S83_003910 (fragment) [XLR53238.1]
  S83_042681 [XLR14743.1]
  S83_001587 (fragment) [XLR50915.1]
  S83_019909 [XLR69237.1]
  S83_069527 [XLR03329.1]
  S83_002965 [XLR52293.1]
  S83_042261 [XLR14323.1]
  S83_007400 [XLR56728.1]
  S83_025983 [XLR41323.1]
GT16
  S83_007587 [XLR56915.1]
  S83_042298 [XLR14360.1]
GT17
  S83_002336 [XLR51664.1]
  S83_044955 [XLR17017.1]
  S83_020351 [XLR69679.1]
  S83_052598 [XLR24698.1]
  S83_036956 [XLR09018.1]
  S83_056162 [XLR28262.1]
  S83_010296 [XLR59624.1]
  S83_016550 [XLR65878.1]
GT19
  S83_028087 [XLR43427.1]
  S83_065678 [XLQ99479.1]
GT20
  S83_050112 (fragment) [XLR22212.1]
  S83_017240 [XLR66568.1]
  S83_023883 [XLR39223.1]
  S83_072218 [XLR06020.1]
  S83_054967 (fragment) [XLR27067.1]
  S83_009991 (fragment) [XLR59319.1]
  S83_002142 [XLR51470.1]
  S83_044572 (fragment) [XLR16634.1]
  S83_007748 [XLR57076.1]
  S83_035823 [XLR07885.1]
  S83_045562 [XLR17624.1]
  S83_051777 [XLR23877.1]
  S83_001792 (fragment) [XLR51120.1]
  S83_010156 [XLR59484.1]
  S83_009920 [XLR59248.1]
  S83_050958 [XLR23058.1]
  S83_062932 [XLR35032.1]
  S83_015512 [XLR64840.1]
  S83_042449 [XLR14511.1]
  S83_029968 [XLR45308.1]
  S83_037160 [XLR09222.1]
  S83_044571 (fragment) [XLR16633.1]
  S83_044813 [XLR16875.1]
  S83_068125 [XLR01927.1]
GT21
  S83_008035 [XLR57363.1]
  S83_052423 [XLR24523.1]
  S83_016732 [XLR66060.1]
  S83_042762 [XLR14824.1]
GT22
  S83_042626 [XLR14688.1]
  S83_000387 [XLR49715.1]
  S83_022218 [XLR37558.1]
  S83_027913 [XLR43253.1]
  S83_057992 [XLR30092.1]
  S83_007921 [XLR57249.1]
  S83_037153 [XLR09215.1]
  S83_002150 (fragment) [XLR51478.1]
  S83_002149 (fragment) [XLR51477.1]
  S83_065382 [XLQ99183.1]
  S83_034439 [XLR06501.1]
GT24
  S83_069487 [XLR03289.1]
  S83_031321 [XLR46661.1]
GT28
  S83_032778 [XLR48118.1]
  S83_042412 (fragment) [XLR14474.1]
  S83_032773 (fragment) [XLR48113.1]
  S83_002304 [XLR51632.1]
  S83_036990 [XLR09052.1]
  S83_010176 [XLR59504.1]
  S83_020863 [XLR70191.1]
  S83_056680 [XLR28780.1]
  S83_044834 [XLR16896.1]
  S83_070864 [XLR04666.1]
GT29
  S83_061707 [XLR33807.1]
  S83_020141 [XLR69469.1]
  S83_008983 [XLR58311.1]
  S83_040833 [XLR12895.1]
  S83_055916 [XLR28016.1]
  S83_043723 [XLR15785.1]
  S83_006147 [XLR55475.1]
  S83_025791 [XLR41131.1]
  S83_040844 [XLR12906.1]
  S83_006159 [XLR55487.1]
GT30
  S83_054914 (fragment) [XLR27014.1]
  S83_005994 (fragment) [XLR55322.1]
  S83_040472 (fragment) [XLR12534.1]
  S83_005993 (fragment) [XLR55321.1]
GT31
  S83_047584 [XLR19672.1]
  S83_056551 [XLR28651.1]
  S83_024008 [XLR39348.1]
  S83_003276 [XLR52604.1]
  S83_042007 [XLR14069.1]
  S83_007243 [XLR56571.1]
  S83_042179 (fragment) [XLR14241.1]
  S83_010066 [XLR59394.1]
  S83_031638 (fragment) [XLR46978.1]
  S83_050544 [XLR22644.1]
  S83_061854 [XLR33954.1]
  S83_015941 [XLR65269.1]
  S83_062227 (fragment) [XLR34327.1]
  S83_037198 [XLR09260.1]
  S83_050569 [XLR22669.1]
  S83_025920 [XLR41260.1]
  S83_025921 [XLR41261.1]
  S83_002436 [XLR51764.1]
  S83_007371 [XLR56699.1]
  S83_036485 [XLR08547.1]
  S83_015819 [XLR65147.1]
  S83_007435 [XLR56763.1]
  S83_003449 [XLR52777.1]
  S83_036889 [XLR08951.1]
  S83_008466 (fragment) [XLR57794.1]
  S83_042180 [XLR14242.1]
  S83_060397 [XLR32497.1]
  S83_062748 [XLR34848.1]
  S83_044313 [XLR16375.1]
  S83_002100 [XLR51428.1]
  S83_024932 [XLR40272.1]
  S83_038476 [XLR10538.1]
  S83_017269 [XLR66597.1]
  S83_013253 [XLR62581.1]
  S83_041026 [XLR13088.1]
  S83_043589 [XLR15651.1]
  S83_035898 [XLR07960.1]
  S83_051721 [XLR23821.1]
  S83_061853 [XLR33953.1]
  S83_063710 (fragment) [XLR35810.1]
  S83_007434 [XLR56762.1]
  S83_042141 [XLR14203.1]
  S83_008869 [XLR58197.1]
  S83_009667 [XLR58995.1]
  S83_037510 [XLR09572.1]
  S83_012468 [XLR61796.1]
  S83_051222 [XLR23322.1]
  S83_060657 [XLR32757.1]
  S83_068739 [XLR02541.1]
  S83_045341 [XLR17403.1]
  S83_033527 (fragment) [XLR48867.1]
  S83_020747 [XLR70075.1]
  S83_015167 (fragment) [XLR64495.1]
  S83_024701 [XLR40041.1]
  S83_022047 (fragment) [XLR37387.1]
  S83_025616 [XLR40956.1]
  S83_015369 [XLR64697.1]
  S83_030709 [XLR46049.1]
  S83_044717 [XLR16779.1]
  S83_006361 (fragment) [XLR55689.1]
  S83_061816 [XLR33916.1]
  S83_051110 [XLR23210.1]
  S83_016137 [XLR65465.1]
  S83_038352 (fragment) [XLR10414.1]
  S83_010672 [XLR60000.1]
  S83_059695 (fragment) [XLR31795.1]
  S83_070450 (fragment) [XLR04252.1]
  S83_002743 [XLR52071.1]
  S83_025890 [XLR41230.1]
  S83_048482 [XLR20570.1]
  S83_050664 [XLR22764.1]
  S83_061523 [XLR33623.1]
  S83_015906 [XLR65234.1]
GT32
  S83_005154 [XLR54482.1]
  S83_068763 (fragment) [XLR02565.1]
  S83_047670 [XLR19758.1]
  S83_047668 [XLR19756.1]
  S83_069021 [XLR02823.1]
  S83_047669 [XLR19757.1]
  S83_007689 (fragment) [XLR57017.1]
  S83_012560 [XLR61888.1]
  S83_068757 (fragment) [XLR02559.1]
  S83_012561 [XLR61889.1]
  S83_012559 [XLR61887.1]
  S83_047675 [XLR19763.1]
  S83_047667 [XLR19755.1]
  S83_012558 [XLR61886.1]
  S83_012564 [XLR61892.1]
  S83_030966 [XLR46306.1]
  S83_047673 [XLR19761.1]
  S83_012562 [XLR61890.1]
  S83_039455 [XLR11517.1]
GT33
  S83_007523 [XLR56851.1]
  S83_042236 [XLR14298.1]
GT34
  S83_036019 [XLR08081.1]
  S83_014840 [XLR64168.1]
  S83_011838 [XLR61166.1]
  S83_068633 [XLR02435.1]
  S83_046877 [XLR18965.1]
  S83_003190 [XLR52518.1]
  S83_013393 (fragment) [XLR62721.1]
  S83_002589 (fragment) [XLR51917.1]
  S83_050015 (fragment) [XLR22115.1]
  S83_036709 [XLR08771.1]
  S83_027260 [XLR42600.1]
GT35
  S83_034445 [XLR06507.1]
  S83_033277 [XLR48617.1]
  S83_000382 [XLR49710.1]
  S83_030901 [XLR46241.1]
  S83_047921 (fragment) [XLR20009.1]
  S83_021072 (fragment) [XLR70400.1]
  S83_044753 [XLR16815.1]
  S83_036013 (fragment) [XLR08075.1]
  S83_071421 [XLR05223.1]
  S83_010098 [XLR59426.1]
  S83_068955 [XLR02757.1]
GT37
  S83_027362 [XLR42702.1]
  S83_035998 [XLR08060.1]
  S83_050686 [XLR22786.1]
  S83_003202 [XLR52530.1]
  S83_040625 [XLR12687.1]
  S83_061070 [XLR33170.1]
  S83_024197 [XLR39537.1]
  S83_064738 [XLQ98539.1]
  S83_027263 [XLR42603.1]
  S83_015797 (fragment) [XLR65125.1]
GT41
  S83_066570 [XLR00372.1]
  S83_040407 [XLR12469.1]
  S83_004145 (fragment) [XLR53473.1]
  S83_005929 [XLR55257.1]
  S83_004171 (fragment) [XLR53499.1]
  S83_028861 [XLR44201.1]
  S83_018138 [XLR67466.1]
  S83_054479 [XLR26579.1]
  S83_004166 (fragment) [XLR53494.1]
GT43
  S83_032934 [XLR48274.1]
  S83_060860 [XLR32960.1]
  S83_050095 [XLR22195.1]
  S83_054901 [XLR27001.1]
  S83_014915 [XLR64243.1]
  S83_025105 [XLR40445.1]
  S83_019352 [XLR68680.1]
  S83_071017 [XLR04819.1]
GT47
  S83_008064 [XLR57392.1]
  S83_054752 [XLR26852.1]
  S83_001358 [XLR50686.1]
  S83_014013 [XLR63341.1]
  S83_035363 [XLR07425.1]
  S83_002595 [XLR51923.1]
  S83_020741 [XLR70069.1]
  S83_036703 [XLR08765.1]
  S83_020481 [XLR69809.1]
  S83_064476 [XLR36576.1]
  S83_039022 [XLR11084.1]
  S83_069331 [XLR03133.1]
  S83_040607 [XLR12669.1]
  S83_011989 [XLR61317.1]
  S83_019578 [XLR68906.1]
  S83_015962 [XLR65290.1]
  S83_009035 [XLR58363.1]
  S83_025711 [XLR41051.1]
  S83_043770 [XLR15832.1]
  S83_023906 (fragment) [XLR39246.1]
  S83_056454 [XLR28554.1]
  S83_023648 [XLR38988.1]
  S83_049479 [XLR21579.1]
  S83_070979 [XLR04781.1]
  S83_031167 [XLR46507.1]
  S83_068416 (fragment) [XLR02218.1]
  S83_019890 [XLR69218.1]
  S83_002318 [XLR51646.1]
  S83_006008 (fragment) [XLR55336.1]
  S83_027128 [XLR42468.1]
  S83_049196 [XLR21284.1]
  S83_040900 [XLR12962.1]
  S83_040485 (fragment) [XLR12547.1]
  S83_012961 (fragment) [XLR62289.1]
  S83_067628 [XLR01430.1]
  S83_016762 [XLR66090.1]
  S83_006007 [XLR55335.1]
  S83_058478 (fragment) [XLR30578.1]
  S83_010955 [XLR60283.1]
  S83_002319 [XLR51647.1]
  S83_055592 [XLR27692.1]
  S83_033859 [XLR49199.1]
  S83_027289 [XLR42629.1]
  S83_042795 [XLR14857.1]
  S83_032906 [XLR48246.1]
  S83_045830 [XLR17918.1]
  S83_052395 [XLR24495.1]
  S83_030445 [XLR45785.1]
  S83_047020 [XLR19108.1]
  S83_020615 [XLR69943.1]
  S83_029365 (fragment) [XLR44705.1]
  S83_010711 [XLR60039.1]
  S83_006227 [XLR55555.1]
  S83_036975 [XLR09037.1]
  S83_070985 [XLR04787.1]
  S83_072017 [XLR05819.1]
  S83_007059 [XLR56387.1]
  S83_045380 [XLR17442.1]
  S83_041810 [XLR13872.1]
  S83_058709 [XLR30809.1]
  S83_071762 [XLR05564.1]
  S83_043613 (fragment) [XLR15675.1]
  S83_066124 (fragment) [XLQ99925.1]
  S83_040484 [XLR12546.1]
  S83_033596 [XLR48936.1]
  S83_056553 [XLR28653.1]
  S83_061619 [XLR33719.1]
  S83_047203 [XLR19291.1]
  S83_036976 [XLR09038.1]
  S83_032907 [XLR48247.1]
  S83_017936 [XLR67264.1]
  S83_004696 [XLR54024.1]
  S83_012166 [XLR61494.1]
  S83_056301 [XLR28401.1]
  S83_055155 [XLR27255.1]
  S83_029687 (fragment) [XLR45027.1]
  S83_014300 [XLR63628.1]
  S83_050520 [XLR22620.1]
  S83_030390 (fragment) [XLR45730.1]
  S83_064119 (fragment) [XLR36219.1]
GT48
  S83_039625 (fragment) [XLR11687.1]
  S83_049419 [XLR21507.1]
  S83_023836 [XLR39176.1]
  S83_011662 (fragment) [XLR60990.1]
  S83_042313 [XLR14375.1]
  S83_070351 (fragment) [XLR04153.1]
  S83_007604 (fragment) [XLR56932.1]
  S83_014008 [XLR63336.1]
  S83_013824 (fragment) [XLR63152.1]
  S83_032686 [XLR48026.1]
  S83_030941 [XLR46281.1]
  S83_030291 (fragment) [XLR45631.1]
  S83_011977 (fragment) [XLR61305.1]
  S83_028163 (fragment) [XLR43503.1]
  S83_016029 (fragment) [XLR65357.1]
  S83_008728 (fragment) [XLR58056.1]
  S83_062119 (fragment) [XLR34219.1]
  S83_023251 [XLR38591.1]
  S83_008171 (fragment) [XLR57499.1]
  S83_011886 (fragment) [XLR61214.1]
  S83_062967 (fragment) [XLR35067.1]
  S83_049190 [XLR21278.1]
  S83_069821 (fragment) [XLR03623.1]
  S83_009147 [XLR58475.1]
  S83_007605 (fragment) [XLR56933.1]
  S83_070764 (fragment) [XLR04566.1]
  S83_070763 (fragment) [XLR04565.1]
  S83_014245 [XLR63573.1]
  S83_000612 [XLR49940.1]
  S83_008281 [XLR57609.1]
  S83_043886 [XLR15948.1]
  S83_043890 [XLR15952.1]
  S83_067803 [XLR01605.1]
  S83_063377 [XLR35477.1]
  S83_034189 [XLR06251.1]
  S83_009153 (fragment) [XLR58481.1]
  S83_011761 (fragment) [XLR61089.1]
  S83_035007 (fragment) [XLR07069.1]
  S83_043310 (fragment) [XLR15372.1]
  S83_068994 [XLR02796.1]
  S83_030292 (fragment) [XLR45632.1]
  S83_030293 (fragment) [XLR45633.1]
  S83_026022 [XLR41362.1]
  S83_055385 (fragment) [XLR27485.1]
  S83_056121 (fragment) [XLR28221.1]
  S83_004911 (fragment) [XLR54239.1]
  S83_014175 (fragment) [XLR63503.1]
  S83_069816 (fragment) [XLR03618.1]
  S83_061978 (fragment) [XLR34078.1]
  S83_001188 (fragment) [XLR50516.1]
  S83_001187 (fragment) [XLR50515.1]
  S83_067804 [XLR01606.1]
  S83_040808 [XLR12870.1]
  S83_067110 (fragment) [XLR00912.1]
  S83_062043 (fragment) [XLR34143.1]
  S83_062995 [XLR35095.1]
  S83_035006 (fragment) [XLR07068.1]
GT50
  S83_004359 (fragment) [XLR53687.1]
  S83_038531 (fragment) [XLR10593.1]
  S83_071899 [XLR05701.1]
  S83_038532 (fragment) [XLR10594.1]
  S83_004358 (fragment) [XLR53686.1]
  S83_033739 [XLR49079.1]
GT57
  S83_057904 [XLR30004.1]
  S83_045814 [XLR17902.1]
  S83_022115 [XLR37455.1]
  S83_054786 (fragment) [XLR26886.1]
  S83_010941 [XLR60269.1]
  S83_054789 (fragment) [XLR26889.1]
  S83_054788 (fragment) [XLR26888.1]
GT58
  S83_053904 [XLR26004.1]
  S83_018591 [XLR67919.1]
GT59
  S83_039207 [XLR11269.1]
  S83_004865 [XLR54193.1]
GT61
  S83_010187 [XLR59515.1]
  S83_000235 [XLR49563.1]
  S83_045867 (fragment) [XLR17955.1]
  S83_034625 [XLR06687.1]
  S83_044848 [XLR16910.1]
  S83_044846 (fragment) [XLR16908.1]
  S83_018799 [XLR68127.1]
  S83_053731 [XLR25831.1]
  S83_053725 (fragment) [XLR25825.1]
  S83_045860 (fragment) [XLR17948.1]
  S83_045878 (fragment) [XLR17966.1]
GT64
  S83_017158 [XLR66486.1]
  S83_017449 [XLR66777.1]
  S83_051893 [XLR23993.1]
  S83_067277 [XLR01079.1]
  S83_017452 [XLR66780.1]
  S83_052917 [XLR25017.1]
  S83_070142 [XLR03944.1]
  S83_029500 [XLR44840.1]
  S83_015914 [XLR65242.1]
  S83_050562 [XLR22662.1]
  S83_031853 [XLR47193.1]
GT66
  S83_063808 (fragment) [XLR35908.1]
  S83_052673 [XLR24773.1]
  S83_014980 (fragment) [XLR64308.1]
  S83_045774 [XLR17862.1]
  S83_043144 (fragment) [XLR15206.1]
  S83_010904 [XLR60232.1]
  S83_043703 (fragment) [XLR15765.1]
  S83_016480 [XLR65808.1]
GT75
  S83_013289 [XLR62617.1]
  S83_033073 [XLR48413.1]
  S83_048519 [XLR20607.1]
  S83_039011 [XLR11073.1]
  S83_051373 [XLR23473.1]
  S83_013806 [XLR63134.1]
  S83_003127 [XLR52455.1]
  S83_071504 [XLR05306.1]
  S83_071194 (fragment) [XLR04996.1]
  S83_004685 [XLR54013.1]
  S83_016181 [XLR65509.1]
  S83_036132 [XLR08194.1]
  S83_033346 [XLR48686.1]
  S83_049009 [XLR21097.1]
GT76
  S83_047192 [XLR19280.1]
  S83_012153 [XLR61481.1]
GT77
  S83_017117 [XLR66445.1]
  S83_057046 (fragment) [XLR29146.1]
  S83_030088 [XLR45428.1]
  S83_068567 [XLR02369.1]
  S83_049714 [XLR21814.1]
  S83_020258 [XLR69586.1]
  S83_058753 [XLR30853.1]
  S83_021292 [XLR70620.1]
  S83_034964 [XLR07026.1]
  S83_051950 [XLR24050.1]
  S83_023620 [XLR38960.1]
  S83_031740 (fragment) [XLR47080.1]
  S83_028609 (fragment) [XLR43949.1]
  S83_000988 [XLR50316.1]
  S83_067993 [XLR01795.1]
  S83_014541 [XLR63869.1]
  S83_072070 [XLR05872.1]
  S83_017116 [XLR66444.1]
  S83_009850 [XLR59178.1]
  S83_000916 [XLR50244.1]
  S83_051949 (fragment) [XLR24049.1]
  S83_041328 [XLR13390.1]
  S83_051956 [XLR24056.1]
  S83_041954 (fragment) [XLR14016.1]
  S83_027905 [XLR43245.1]
  S83_056057 [XLR28157.1]
  S83_051954 (fragment) [XLR24054.1]
  S83_044508 [XLR16570.1]
  S83_017119 [XLR66447.1]
  S83_006609 [XLR55937.1]
  S83_033901 [XLR49241.1]
GT95
  S83_026614 [XLR41954.1]
  S83_063838 [XLR35938.1]
  S83_020764 [XLR70092.1]
  S83_056593 [XLR28693.1]
  S83_021840 [XLR37180.1]
  S83_057641 [XLR29741.1]
GT96+GT96
  S83_033548 [XLR48888.1]
  S83_071707 [XLR05509.1]
GT106
  S83_068861 [XLR02663.1]
  S83_004526 (fragment) [XLR53854.1]
  S83_001368 [XLR50696.1]
  S83_066679 (fragment) [XLR00481.1]
  S83_003397 (fragment) [XLR52725.1]
  S83_064698 [XLQ98499.1]
  S83_033359 [XLR48699.1]
  S83_054532 (fragment) [XLR26632.1]
  S83_013829 [XLR63157.1]
  S83_023502 [XLR38842.1]
  S83_060812 [XLR32912.1]
  S83_037347 [XLR09409.1]
  S83_060752 [XLR32852.1]
  S83_059859 [XLR31959.1]
  S83_032663 [XLR48003.1]
  S83_016228 [XLR65556.1]
  S83_030801 [XLR46141.1]
  S83_012187 [XLR61515.1]
  S83_032342 [XLR47682.1]
  S83_068431 [XLR02233.1]
  S83_049027 [XLR21115.1]
  S83_063466 [XLR35566.1]
  S83_035378 [XLR07440.1]
  S83_070432 [XLR04234.1]
  S83_026736 [XLR42076.1]
  S83_038409 (fragment) [XLR10471.1]
  S83_022264 [XLR37604.1]
  S83_003107 [XLR52435.1]
  S83_049030 [XLR21118.1]
  S83_027321 [XLR42661.1]
  S83_058042 (fragment) [XLR30142.1]
  S83_053271 [XLR25371.1]
  S83_001918 [XLR51246.1]
  S83_036151 [XLR08213.1]
  S83_069685 [XLR03487.1]
  S83_070744 [XLR04546.1]
  S83_016229 [XLR65557.1]
  S83_038762 (fragment) [XLR10824.1]
  S83_023329 [XLR38669.1]
  S83_064849 [XLQ98650.1]
  S83_051433 [XLR23533.1]
  S83_036440 [XLR08502.1]
  S83_005066 (fragment) [XLR54394.1]
  S83_015421 (fragment) [XLR64749.1]
  S83_071519 [XLR05321.1]
  S83_050496 [XLR22596.1]
  S83_006773 (fragment) [XLR56101.1]
  S83_044735 [XLR16797.1]
  S83_058916 [XLR31016.1]
  S83_071845 [XLR05647.1]
  S83_039345 [XLR11407.1]
  S83_024432 [XLR39772.1]
  S83_019281 [XLR68609.1]
  S83_032395 [XLR47735.1]
  S83_072176 [XLR05978.1]
  S83_015989 [XLR65317.1]
  S83_045522 [XLR17584.1]
  S83_058041 (fragment) [XLR30141.1]
  S83_025012 [XLR40352.1]
  S83_010081 [XLR59409.1]
  S83_037400 [XLR09462.1]
  S83_070471 [XLR04273.1]
  S83_013826 [XLR63154.1]
  S83_025058 [XLR40398.1]
  S83_031536 [XLR46876.1]
  S83_049457 [XLR21557.1]
  S83_024223 [XLR39563.1]
  S83_005068 [XLR54396.1]
  S83_015542 (fragment) [XLR64870.1]
  S83_047219 [XLR19307.1]
  S83_033686 [XLR49026.1]
  S83_050116 (fragment) [XLR22216.1]
  S83_014281 [XLR63609.1]
  S83_039343 (fragment) [XLR11405.1]
  S83_029666 [XLR45006.1]
  S83_064026 [XLR36126.1]
  S83_002768 [XLR52096.1]
GT116
  S83_062635 (fragment) [XLR34735.1]
  S83_062636 (fragment) [XLR34736.1]
  S83_069996 (fragment) [XLR03798.1]
  S83_046802 [XLR18890.1]
  S83_009540 [XLR58868.1]
  S83_057007 [XLR29107.1]
  S83_062649 [XLR34749.1]
  S83_010045 (fragment) [XLR59373.1]
  S83_068703 [XLR02505.1]
  S83_060124 [XLR32224.1]
  S83_026393 [XLR41733.1]
  S83_038812 (fragment) [XLR10874.1]
  S83_009190 (fragment) [XLR58518.1]
  S83_030670 [XLR46010.1]
  S83_067578 [XLR01380.1]
  S83_010046 (fragment) [XLR59374.1]
  S83_030488 [XLR45828.1]
  S83_068989 [XLR02791.1]
  S83_021252 [XLR70580.1]
  S83_010043 [XLR59371.1]
  S83_044697 [XLR16759.1]
  S83_011768 [XLR61096.1]
  S83_010485 [XLR59813.1]
  S83_043181 (fragment) [XLR15243.1]
  S83_019780 (fragment) [XLR69108.1]
  S83_043884 [XLR15946.1]
  S83_044199 [XLR16261.1]
  S83_044695 [XLR16757.1]
  S83_045147 (fragment) [XLR17209.1]
  S83_003284 [XLR52612.1]
  S83_030936 [XLR46276.1]